# Redox homeostasis > thiol-based redox regulation

Organism: Solanum tuberosum
Source: MapMan bin assignment (Mercator4 v7, UniTato)

Redox homeostasis > thiol-based redox regulation > thioredoxin reductase activities (6):
Soltu.DM.01G027160, Soltu.DM.02G022180, Soltu.DM.02G032530, Soltu.DM.03G003190, Soltu.DM.04G010960, Soltu.DM.10G027260

Redox homeostasis > thiol-based redox regulation > peroxiredoxin activities (9):
Soltu.DM.03G013100, Soltu.DM.09G004280, Soltu.DM.10G025330, Soltu.DM.07G013280, Soltu.DM.07G007820, Soltu.DM.01G003120, Soltu.DM.10G024750, Soltu.DM.01G024400, Sotub09g011270

Redox homeostasis > thiol-based redox regulation > thioredoxin activities (31):
- Soltu.DM.02G032080
- Soltu.DM.10G026660
- PGSC0003DMG400017632
- LOC102589334 (thioredoxin H4-1-like)
- Soltu.DM.05G006590
- Soltu.DM.05G008560
- Soltu.DM.05G008550
- Soltu.DM.04G037020
- Soltu.DM.03G030000
- Soltu.DM.04G027230
- Soltu.DM.06G025810
- Soltu.DM.07G011180
- Soltu.DM.04G035950
- Soltu.DM.10G029030
- Soltu.DM.02G011300
- Soltu.DM.01G035660
- Soltu.DM.04G037090
- Soltu.DM.04G001120
- Soltu.DM.12G015680
- Soltu.DM.09G011210
- Soltu.DM.03G013600
- Soltu.DM.02G024520
- Soltu.DM.01G003830
- Soltu.DM.03G036250
- Soltu.DM.11G004260
- Soltu.DM.05G006570
- Soltu.DM.05G006530
- Soltu.DM.05G006540
- Soltu.DM.05G026990
- Soltu.DM.02G019520
- Soltu.DM.05G006550

Redox homeostasis > thiol-based redox regulation > methionine sulfoxide reductase activities (8):
Soltu.DM.03G025110, Soltu.DM.02G024020, Soltu.DM.01G045710, Soltu.DM.06G012320, Soltu.DM.07G023180, Soltu.DM.10G013220, Soltu.DM.03G014310, Soltu.DM.01G023600

Redox homeostasis > thiol-based redox regulation > regulatory protein *(LEJ1/2) (3):
- Soltu.DM.01G047270
- Soltu.DM.02G008080
- Soltu.DM.02G028410

Identifier: 9.3
Parent bin: Redox homeostasis
Child terms with annotated genes: Redox homeostasis > thiol-based redox regulation > thioredoxin reductase activities (6); Redox homeostasis > thiol-based redox regulation > peroxiredoxin activities (9); Redox homeostasis > thiol-based redox regulation > thioredoxin activities (31); Redox homeostasis > thiol-based redox regulation > methionine sulfoxide reductase activities (8); Redox homeostasis > thiol-based redox regulation > regulatory protein *(LEJ1/2) (3)
